Organism: Danio rerio

Receptors in cell-cell communication lists:
flrt1b: listed by ConnectomeDB2025; inferred from the human pair; PMID 26633812
flrt3: listed by ConnectomeDB2025; inferred from the human pair; PMID 26633812
si:dkey-87k14.1: listed by ConnectomeDB2025; inferred from the human pair; PMID 26633812

Ligand: unc5a